MapMan bin: Plant organogenesis > flower formation > photoperiodic pathway > floral promoter *(CONSTANS)
Species: Solanum tuberosum
Database: MapMan bin assignment (Mercator4 v7, UniTato)
Identifier: 29.5.1.1
Parent bin: Plant organogenesis > flower formation > photoperiodic pathway

Genes assigned to this bin (11):
- Soltu.DM.01G019940
- Soltu.DM.02G030260
- Soltu.DM.02G030280
- Soltu.DM.02G030300
- Soltu.DM.04G031450
- Soltu.DM.07G001900
- Soltu.DM.08G002010
- Soltu.DM.10G002470
- Soltu.DM.12G003910
- Soltu.DM.12G018630
- Soltu.DM.12G023440
